MapMan bin: Amino acid metabolism > biosynthesis > serine family > cysteine
Species: Capsicum annuum
Database: MapMan bin assignment (PLAZA 5.0)
Identifier: 4.1.4.2
Parent bin: Amino acid metabolism > biosynthesis > serine family
Child terms with annotated genes: Amino acid metabolism > biosynthesis > serine family > cysteine > serine O-acetyltransferase (SAT) (11); Amino acid metabolism > biosynthesis > serine family > cysteine > O-acetylserine sulfydrylase (OASS) (2)

Amino acid metabolism > biosynthesis > serine family > cysteine > serine O-acetyltransferase (SAT) (11):
CAN.G1005.9, CAN.G626.20, CAN.G890.75, CAN.G469.4, CAN.G337.20, CAN.G553.20, CAN.G123.3, CAN.G328.13, CAN.G1241.17, CAN.G1055.2, CAN.G492.30

Amino acid metabolism > biosynthesis > serine family > cysteine > O-acetylserine sulfydrylase (OASS) (2):
- CAN.G378.6
- CAN.G490.14
